Organism: Gracilibacillus thailandensis. Proteins placed by automatic annotation (unreviewed entries).

Sub-pathway: CDP-diacylglycerol from sn-glycerol 3-phosphate
Step 3 of 3: phosphatidate cytidylyltransferase (EC 2.7.7.41). Genes: GH885_03615 (A0A6N7QTP1)
  a 1,2-diacyl-sn-glycero-3-phosphate + CTP + H(+) = a CDP-1,2-diacyl-sn-glycerol + diphosphate [RHEA:16229]

Pathway: CDP-diacylglycerol biosynthesis (phospholipid metabolism) in Gracilibacillus thailandensis.
